RNA processing > RNA modification > tRNA-derived fragment biogenesis > T2-type RNase (RNS)
Allium sativum, MapMan bin assignment (PLAZA 5.0)

Identifier: 16.5.11.1
Parent bin: RNA processing > RNA modification > tRNA-derived fragment biogenesis

Genes assigned to this bin (10):
- Asa3G01525
- Asa8G06096
- Asa7G05210
- Asa8G06083
- Asa3G01526
- Asa8G05275
- Asa4G02814
- Asa8G05911
- Asa8G01801
- Asa0G03284
